L-cysteine biosynthesis in Methylosinus trichosporium OB3b

Class: Amino-acid biosynthesis. Proteins placed by automatic annotation (unreviewed entries).

Sub-pathway: L-cysteine from L-serine
Step 1 of 2: serine O-acetyltransferase (EC 2.3.1.30). Genes: cysE (CQW49_00250, A0A2D2CV14), cysE (CQW49_08660, A0A2D2CYX7), cysE (CQW49_12405, A0A2D2D0W5)
  L-serine + acetyl-CoA = O-acetyl-L-serine + CoA [RHEA:24560]
